Phenylalanine degradation III

Organism: Lolium perenne
Source: Plant Reactome R-LPR-1119267; GO: L-phenylalanine catabolic process (GO:0006559)

Inferred computationally, by protein orthology, from the curated rice pathway; names of forms and residue numbers follow that pathway's proteins.

Part of: Amino acid catabolism

Steps, following the curated links (steps without a link are placed after those that make their inputs):

Reaction 1: Conversion of L-Phe into phenylpyruvate utilizing 2-oxo-glutarate
Inputs: L-Phe + 2OG
Outputs: L-Glu + phenylpyruvate
Compartment: cytosol
Where:
  L-Phe = L-phenylalanine zwitterion
  2OG = 2-oxoglutarate(2-)
  L-Glu = L-glutamate(1-)
  phenylpyruvate = keto-phenylpyruvic acid

Reaction 2: Conversion of cytosolic phenylpyruvate into phenylacetaldehyde
Inputs: phenylpyruvate
Outputs: CO2 + Phenylacetaldehyde
Compartment: cytosol
Catalyst: PDC, phenylpyruvate decarboxylase activity (EC 4.1.1.43)
Where:
  PDC = any of Homologues of PDC2, Homologues of PDC3
  Homologues of PDC2 = any of LOC127295800, LOC127295799, LOC127295801
  Homologues of PDC3 = any of LOC127331366, LOC127331285
Follows, from another pathway: aromatic amino acid transferase (in Phenylalanine biosynthesis I)
Next: step 3

Reaction 3: Conversion of cytosolic phenylacetaldehyde into phenylethanol
Inputs: Phenylacetaldehyde + NADH
Outputs: NAD+ + 2-phenylethanol
Compartment: cytosol
Catalyst: ADH, alcohol dehydrogenase (NAD+) activity (EC 1.1.1.1)
Where:
  ADH = any of Homologues of ADH, KYUSg_chr6.2178
  Homologues of ADH = any of KYUSg_chr4.21200, LOC127326240, LOC127331235, LOC127294104, LOC127294100

Participating genes (11): KYUSg_chr4.21200, KYUSg_chr6.2178, LOC127294100, LOC127294104, LOC127295799, LOC127295800, LOC127295801, LOC127326240, LOC127331235, LOC127331285, LOC127331366